UDP-alpha-D-xylose biosynthesis in Vespula germanica

Class: Nucleotide-sugar biosynthesis. Proteins placed by automatic annotation (unreviewed entries).

Sub-pathway: UDP-alpha-D-xylose from UDP-alpha-D-glucuronate
Step 1 of 1: UDP-glucuronate decarboxylase (EC 4.1.1.35). Genes: HZH68_003561 (A0A834NPH4)
  UDP-alpha-D-glucuronate + H(+) = UDP-alpha-D-xylose + CO2 [RHEA:23916]
